Coenzyme A biosynthesis in Breznakia blatticola

Class: Cofactor biosynthesis. Proteins placed by automatic annotation (unreviewed entries).

Sub-pathway: CoA from (R)-pantothenate
Step 1 of 5: pantothenate kinase (EC 2.7.1.33). Genes: coaX (EDD63_10789, A0A4R8A2Z4)
  (R)-pantothenate + ATP = (R)-4'-phosphopantothenate + ADP + H(+) [RHEA:16373]
Step 3 of 5: phosphopantothenoylcysteine decarboxylase (EC 4.1.1.36); phosphopantothenate--cysteine ligase (CTP) (EC 6.3.2.5). Genes: coaBC (EDD63_10790, A0A4V3G905)
  N-[(R)-4-phosphopantothenoyl]-L-cysteine + H(+) = (R)-4'-phosphopantetheine + CO2 [RHEA:16793]
  (R)-4'-phosphopantothenate + L-cysteine + CTP = N-[(R)-4-phosphopantothenoyl]-L-cysteine + CMP + diphosphate + H(+) [RHEA:19397]
Step 4 of 5: pantetheine-phosphate adenylyltransferase (EC 2.7.7.3). Genes: coaD (EDD63_11048, A0A4R7ZVF5)
  (R)-4'-phosphopantetheine + ATP + H(+) = 3'-dephospho-CoA + diphosphate [RHEA:19801]
Step 5 of 5: dephospho-CoA kinase (EC 2.7.1.24). Genes: coaE (EDD63_10942, A0A4R7ZSL3)
  3'-dephospho-CoA + ATP = ADP + CoA + H(+) [RHEA:18245]
